Spermidine biosynthesis in Paracidovorax valerianellae

Class: Amine and polyamine biosynthesis. Proteins placed by automatic annotation (unreviewed entries).

Sub-pathway: spermidine from putrescine
Step 1 of 1: spermidine synthase (EC 2.5.1.16). Genes: speE (SAMN05192589_104135, A0A1G6RFS2)
  S-adenosyl 3-(methylsulfanyl)propylamine + putrescine = S-methyl-5'-thioadenosine + spermidine + H(+) [RHEA:12721]
